One subsystem of Gut microbiome atlas model msp_1370, a genome-scale metabolic model of unclassified RF39 Mollicutes (metagenomic species pangenome msp_1370): 5 reactions.
The model file names no subsystems; reactions are grouped by the subsystem or pathway that their identifiers have in BiGG, VMH, KEGG or MetaCyc, so a group may be only a fragment of its pathway.

1. Pyruvate:carbon-dioxide ligase (ADP-forming), EC 6.4.1.1
   ATP + Pyruvate + H2CO3 <-> ADP + Phosphate + Oxaloacetate + H+  (cytosol)

2. citrate hydro-lyase, EC 4.2.1.3, 4.2.1.4
   Citrate <-> H2O + cis-Aconitate  (cytosol)

3. isocitrate hydro-lyase, EC 4.2.1.3
   Isocitrate <-> H2O + cis-Aconitate  (cytosol)

4. Succinate:ubiquinone oxidoreductase, EC 1.3.5.1
   Succinate + Q <-> Fumarate + QH2  (cytosol)

5. 2-oxoglutarate:ferredoxin oxidoreductase (decarboxylating), EC 1.2.7.3
   CoA + 2-Oxoglutarate + 2 Oxidizedferredoxin -> CO2 + 2 H+ + Succinyl-CoA + 2 Reducedferredoxin  (cytosol)

Subsystem: Citrate cycle (TCA cycle)